Chromatin organisation > DNA methylation > cytosine methylation reader activities
Schrenkiella parvula, MapMan bin assignment (PLAZA 5.0)

Identifier: 12.5.4
Parent bin: Chromatin organisation > DNA methylation
Child terms with annotated genes: Chromatin organisation > DNA methylation > cytosine methylation reader activities > methylation reader (MBD1-4/12) (5); Chromatin organisation > DNA methylation > cytosine methylation reader activities > methylation reader (MBD5-6) (2); Chromatin organisation > DNA methylation > cytosine methylation reader activities > methylation reader (MBD10-11) (2)

Chromatin organisation > DNA methylation > cytosine methylation reader activities > methylation reader (MBD1-4/12) (5):
- SpUn0417_0010
- Sp7g07070
- SpUn0005_0170
- Sp4g29940
- Sp5g00490

Chromatin organisation > DNA methylation > cytosine methylation reader activities > methylation reader (MBD5-6) (2):
Sp6g21060, Sp5g15120

Chromatin organisation > DNA methylation > cytosine methylation reader activities > methylation reader (MBD10-11) (2):
- Sp1g13660
- Sp3g14110
